Transport, Outer Membrane in Oceanospirillum multiglobuliferum ATCC 33336
Subsystem of EMBL GEMs Oceanospirillum multiglobuliferum ATCC 33336, a genome-scale metabolic model of Oceanospirillum multiglobuliferum ATCC 33336. It holds 26 reactions and 9 genes.
The model file names no subsystems; reactions are grouped by the subsystem or pathway that their identifiers have in BiGG, VMH, KEGG or MetaCyc, so a group may be only a fragment of its pathway.

- 3,4-Dihydroxybenzoate [extracellular space] <=> 3,4-Dihydroxybenzoate [periplasm]. 3,4DHBZt2, no gene assigned.
- 4-Hydroxybenzaldehyde [extracellular space] <=> 4-Hydroxybenzaldehyde [periplasm]. 4-hydroxybenzaldehyde transport via diffusion (extracellular to periplasm), encoded by WP_078744373.1 or WP_078746061.1.
- 4-Hydroxybenzoate [extracellular space] <=> 4-Hydroxybenzoate [periplasm]. 4-Hydroxybenzoate transport (extracellular), encoded by WP_078744373.1 or WP_078746061.1.
- Arsenate [extracellular space] <=> Arsenate [periplasm]. Arsenate transporter (extracellular to periplasm), encoded by WP_078744373.1 or WP_078746061.1.
- Butanol [extracellular space] <=> Butanol [periplasm]. Butanol transport via diffusion (extracellular to periplasm), encoded by WP_078744373.1 or WP_078746061.1.
- Benzaldehyde [periplasm] <=> Benzaldehyde [extracellular space]. Benzaldehyde transport via diffusion (Extra-organism to periplasm), encoded by WP_078744373.1 or WP_078746061.1.
- Choline sulfate [extracellular space] <=> Choline sulfate [periplasm]. CHOLS LPAREN ex RPAREN, encoded by WP_078745343.1.
- Dodecanoate (n-C12:0) [extracellular space] => Dodecanoate (n-C12:0) [periplasm]. Fatty acid (dodecanoate) transport via facilitated irreversible diffusion (extracellular to periplasm), encoded by WP_078744936.1.
- Fe-enterobactin [extracellular space] + H+ [periplasm] => H+ [cytosol] + Fe-enterobactin [periplasm]. Fe-enterobactin transport via ton system (extracellular), no gene assigned.
- Guanine [extracellular space] <=> Guanine [periplasm]. Guanine transport via diffusion (extracellular to periplasm), encoded by WP_078744373.1 or WP_078746061.1.
- Hexadecanoate (n-C16:0) [extracellular space] => Hexadecanoate (n-C16:0) [periplasm]. Hexadecanoate transport via facilitated irreversible diffusion (extracellular to periplasm), encoded by WP_078744936.1.
- Hexadecenoate (n-C16:1) [extracellular space] => Hexadecenoate (n-C16:1) [periplasm]. Hexadecenoate transport via facilitated irreversible diffusion (extracellular to periplasm), encoded by WP_078744936.1.
- 4-Hydroxyphenylacetate [extracellular space] <=> 4-Hydroxyphenylacetate [periplasm]. 4-hydroxyphenylacetate transport via diffusion (extracellular to periplasm), encoded by WP_078743977.1.
- Isobutyrate [extracellular space] <=> Isobutyrate [periplasm]. Isobutyrate transport via diffusion (extracellular to periplasm), encoded by WP_078744373.1 or WP_078746061.1.
- Octadecanoate (n-C18:0) [extracellular space] => Octadecanoate (n-C18:0) [periplasm]. Octadecanoate transport via facilitated irreversible diffusion (extracellular to periplasm), encoded by WP_078744936.1.
- Octadecenoate (n-C18:1) [extracellular space] => Octadecenoate (n-C18:1) [periplasm]. Octadecenoate (n-C18:1) transport via facilitated irreversible diffusion (extracellular to periplasm), encoded by WP_078744936.1.
- Oxalate [extracellular space] <=> Oxalate [periplasm]. Oxalate:Formate antiporter (extracellular to periplasm), encoded by WP_078744373.1 or WP_078746061.1.
- 1-Propanol [extracellular space] <=> 1-Propanol [periplasm]. Propanol transport via diffusion (extracellular to periplasm), encoded by WP_078744373.1 or WP_078746061.1.
- H+ [periplasm] + Salmochelin-S4-Fe-III [extracellular space] => H+ [cytosol] + Salmochelin-S4-Fe-III [periplasm]. Salmochelin S4 Fe III transport via ton system extracellular, no gene assigned.
- Toluene [extracellular space] <=> Toluene [periplasm]. Toluene  outer membrane porin transport, encoded by WP_078744373.1 or WP_078746061.1.
- Tetradecanoate (n-C14:0) [extracellular space] => Tetradecanoate (n-C14:0) [periplasm]. Tetradecanoate transport via facilitated irreversible diffusion (extracellular to periplasm), encoded by WP_078744936.1.
- Tetradecenoate (n-C14:1) [extracellular space] => Tetradecenoate (n-C14:1) [periplasm]. Tetradecenoate transport via facilitated irreversible diffusion (extracellular to periplasm), encoded by WP_078744936.1.
- Novobiocin [extracellular space] <=> Novobiocin [periplasm]. Novobiocin transport via diffusion (extracellular to periplasm), spontaneous (no gene).
- H+ [periplasm] + Novobiocin [periplasm] => H+ [cytosol] + Novobiocin [extracellular space]. Novobiocin transport via TolC system, encoded by (WP_078745375.1 and WP_078745417.1 and WP_078745418.1) or (WP_078745417.1 and WP_078745418.1 and WP_078746684.1).
- Rifampin [extracellular space] <=> Rifampin [periplasm]. Rifampin transport via diffusion (extracellular to periplasm), spontaneous (no gene).
- H+ [periplasm] + Rifampin [periplasm] => H+ [cytosol] + Rifampin [extracellular space]. Rifampin transport via TolC system, encoded by (WP_078745375.1 and WP_078745417.1 and WP_078745418.1) or (WP_078745417.1 and WP_078745418.1 and WP_078746684.1).

Genes: WP_078744373.1, WP_078746061.1, WP_078745343.1, WP_078744936.1, WP_078743977.1, WP_078745375.1, WP_078745417.1, WP_078745418.1, WP_078746684.1